Pentose phosphate pathway in Pocillopora damicornis

Class: Carbohydrate degradation. Proteins placed by automatic annotation (unreviewed entries).

Sub-pathway: D-ribose 5-phosphate from D-ribulose 5-phosphate (non-oxidative stage)
Step 1 of 1: ribose-5-phosphate isomerase (EC 5.3.1.6). Genes: pdam_00019149 (A0A3M6TTU9)
  aldehydo-D-ribose 5-phosphate = D-ribulose 5-phosphate [RHEA:14657]

Sub-pathway: D-glyceraldehyde 3-phosphate and beta-D-fructose 6-phosphate from D-ribose 5-phosphate and D-xylulose 5-phosphate (non-oxidative stage)
Step 2 of 3: transaldolase (EC 2.2.1.2). Genes: pdam_00006654 (A0A3M6TKN8)
  D-sedoheptulose 7-phosphate + D-glyceraldehyde 3-phosphate = D-erythrose 4-phosphate + beta-D-fructose 6-phosphate [RHEA:17053]

Sub-pathway: D-ribulose 5-phosphate from D-glucose 6-phosphate (oxidative stage)
Step 1 of 3: glucose-6-phosphate dehydrogenase (NADP(+)) (EC 1.1.1.49); glucose-6-phosphate dehydrogenase [NAD(P)(+)] (EC 1.1.1.363). Genes: pdam_00019648 (A0A3M6T5M4)
  D-glucose 6-phosphate + NADP(+) = 6-phospho-D-glucono-1,5-lactone + NADPH + H(+) [RHEA:15841]
Step 2 of 3: 6-phosphogluconolactonase (EC 3.1.1.31). Genes: pdam_00017866 (A0A3M6TDA2)
  6-phospho-D-glucono-1,5-lactone + H2O = 6-phospho-D-gluconate + H(+) [RHEA:12556]

Not placed at a step:
Other members. Genes: pdam_00003200 (A0A3M6UAS4)
